# Amino acid metabolism > biosynthesis > glutamate family > glutamate-derived amino acids > proline > alternative pathway > ornithine aminotransferase

Organism: Brassica oleracea
Source: MapMan bin assignment (PLAZA 5.0)

Genes assigned to this bin (2):
- BolC9t55707H
- BolC7t43479H

Identifier: 4.1.1.1.4.2.2
Parent bin: Amino acid metabolism > biosynthesis > glutamate family > glutamate-derived amino acids > proline > alternative pathway
